Organism: Turneriella parva DSM 21527. Proteins placed by automatic annotation (unreviewed entries).

Other members. Genes: Turpa_2863 (I4B895)

Pathway: protein lipoylation via exogenous pathway (protein modification) in Turneriella parva DSM 21527.
